Nucleotides in Rhizobium oryzae CGMCC 1 7048
Subsystem of EMBL GEMs Rhizobium oryzae CGMCC 1 7048, a genome-scale metabolic model of Rhizobium oryzae CGMCC 1 7048. It holds 4 reactions and 3 genes.
The model file names no subsystems; reactions are grouped by the subsystem or pathway that their identifiers have in BiGG, VMH, KEGG or MetaCyc, so a group may be only a fragment of its pathway.

1. Adenylate kinase (d form) (ADKd)
   DAMP + DATP <=> 2 DADP  (cytosol)
   Genes: WP_075627143.1

2. Adenylate kinase (CPK1)
   CMP + CTP <=> 2 CDP  (cytosol)
   Genes: WP_075627143.1

3. Adenylate kinase (CYTK2_1)
   CTP + DCMP <=> CDP + DCDP  (cytosol)
   Genes: WP_075627143.1

4. Sulfate adenylyltransferase (SADT), EC 2.7.7.4
   ATP + H+ + Sulfate => Adenosine 5'-phosphosulfate + Diphosphate  (cytosol)
   Genes: WP_075629879.1 and WP_075629880.1

Genes: WP_075627143.1, WP_075629879.1, WP_075629880.1